# ATP-dependent chromatin remodeling - Fusarium keratoplasticum
KEGG pathway fkr03082
Organism: Fusarium keratoplasticum (Eukaryotes > Fungi > Ascomycetes > Sordariomycetes)
Genes are placed on KEGG's reference pathway by orthology. The organism may not use every step.
Class: Genetic Information Processing > Chromosome

## Genes
  NCS57_00720400: hypothetical protein [K11654; EC 5.6.2.-]
  NCS57_01137900: Histone acetyltransferase type
  NCS57_00153900: Histone deacetylase [K06067; EC 3.5.1.98]
  NCS57_00609800: Snf5 subunit [K11648]
  NCS57_01243800: hypothetical protein [K11649]
  NCS57_00711800: SWI/SNF complex protein [K11650]
  NCS57_01260900: Chromatin-remodeling ATPase INO80 [K11665; EC 5.6.2.-]
  NCS57_00266000: YL1-C domain-containing protein [K11667]
  NCS57_00554000: Ubiquitin carboxyl-terminal hydrolase [K05610; EC 3.4.19.12]
  NCS57_01249900: Ubiquitin carboxyl-terminal hydrolase [K05610; EC 3.4.19.12]
  NCS57_00568800: RuvB-like helicase [K04499; EC 5.6.2.4]
  NCS57_00564800: RuvB-like helicase [K11338; EC 5.6.2.3]
  NCS57_00265800: hypothetical protein [K11672]
  NCS57_00636200: Actin-related protein 8 [K11673]
  NCS57_01131600: hypothetical protein [K11675]
  NCS57_01052900: PAPA-1 domain-containing protein [K11676]
  NCS57_00874200: hypothetical protein [K03140]
  NCS57_00139000: Actin-related protein, ARP4 class [K11400]
  NCS57_00208100: Helicase SWR1 [K11661; EC 5.6.2.-]
  NCS57_00737000: SWR1-complex protein 4 [K11324]
  NCS57_00618000: Protein AF-9-like protein [K11341]
  NCS57_00887600: YL1-C domain-containing protein [K11664]
  NCS57_00014000: Histone H2A [K11251]
  NCS57_00548000: Histone H2A [K11251]
  NCS57_00344800: hypothetical protein [K11662]
  NCS57_00058500: HIT-type domain-containing protein [K11663]
  NCS57_01143800: hypothetical protein [K08874]
  NCS57_00577800: Chromatin modification-related protein EAF3 [K11339]
  NCS57_01117900: Enhancer of polycomb-like protein [K11322]
  NCS57_00073900: Chromatin modification-related protein EAF6 [K11344]
  NCS57_00839600: Histone acetyltransferase [K11304; EC 2.3.1.48]
